Organism: Pan troglodytes

Ligands in cell-cell communication lists:
1. CEACAM5: listed by ConnectomeDB2025; inferred from the human pair; PMID 24104458
2. HLA-A: listed by ConnectomeDB2025; inferred from the human pair; PMID 10809759, 21645925
3. PATR-B: listed by ConnectomeDB2025; inferred from the human pair; PMID 10809759
4. PATR-E: listed by ConnectomeDB2025; inferred from the human pair; PMID 10809759
5. PATR-G: listed by ConnectomeDB2025; inferred from the human pair; PMID 10809759
6. PILRA: listed by ConnectomeDB2025; inferred from the human pair; PMID 35617401

Receptor: CD8A